TRNA-queuosine biosynthesis in Paenibacillus protaetiae

Class: tRNA modification. Proteins placed by automatic annotation (unreviewed entries).

Member: preQ1 synthase (EC 1.7.1.13). Genes: queF (ET464_01290, A0A4P6F4A0)
  7-aminomethyl-7-carbaguanine + 2 NADP(+) = 7-cyano-7-carbaguanine + 2 NADPH + 3 H(+) [RHEA:13409]
Member: S-adenosylmethionine:tRNA ribosyltransferase-isomerase (EC 2.4.99.17). Genes: queA (ET464_01045, A0A4V0YES0)
  7-aminomethyl-7-carbaguanosine(34) in tRNA + S-adenosyl-L-methionine = epoxyqueuosine(34) in tRNA + adenine + L-methionine + 2 H(+) [RHEA:32155]
Member: epoxyqueuosine reductase (EC 1.17.99.6). Genes: queG (ET464_12490, A0A4P6EVM6)
  epoxyqueuosine(34) in tRNA + AH2 = queuosine(34) in tRNA + A + H2O [RHEA:32159]
